Phytohormone action > signalling peptides > NCRP (non-cysteine-rich-peptide) category > PNP-peptide activity
Oryza sativa Kitaake, MapMan bin assignment (PLAZA 5.0)

Identifier: 11.10.1.12
Parent bin: Phytohormone action > signalling peptides > NCRP (non-cysteine-rich-peptide) category
Child terms with annotated genes: Phytohormone action > signalling peptides > NCRP (non-cysteine-rich-peptide) category > PNP-peptide activity > PNP precursor polypeptide (6)

Phytohormone action > signalling peptides > NCRP (non-cysteine-rich-peptide) category > PNP-peptide activity > PNP precursor polypeptide (6):
- OsKitaake06g260600
- OsKitaake06g260700
- OsKitaake08g192200
- OsKitaake09g135000
- OsKitaake09g135100
- OsKitaake09g135200
